MapMan bin: Protein modification > S-nitrosylation
Species: Panicum hallii
Database: MapMan bin assignment (PLAZA 5.0)
Identifier: 18.7
Parent bin: Protein modification
Child terms with annotated genes: Protein modification > S-nitrosylation > S-nitrosoglutathione reductase (GSNOR) (1); Protein modification > S-nitrosylation > protein-S-nitrosothiol reductase (TRX5) (2)

Protein modification > S-nitrosylation > S-nitrosoglutathione reductase (GSNOR) (1):
- Pahal.1G445100

Protein modification > S-nitrosylation > protein-S-nitrosothiol reductase (TRX5) (2):
- Pahal.3G215700
- Pahal.2G055800
